A KEGG organism pathway
Organism: Asterias amurensis (Northern Pacific seastar) (Eukaryotes > Animals > other Deuterostomes > Echinoderms)
Genes are placed on KEGG's reference pathway by orthology. The organism may not use every step.
Only part of this genome's gene assignments is listed here.

## Genes
139949439: methylenetetrahydrofolate dehydrogenase (NADP+) / methenyltetrahydrofolate cyclohydrolase / formyltetrahydrofolate synthetase [K00288; EC 1.5.1.5, 3.5.4.9, 6.3.4.3]
139941757: betaine--homocysteine S-methyltransferase 1-like [K00544; EC 2.1.1.5]
139943076: betaine--homocysteine S-methyltransferase 1-like [K00544; EC 2.1.1.5]
139946702: betaine--homocysteine S-methyltransferase 1-like [K00544; EC 2.1.1.5]
139946703: betaine--homocysteine S-methyltransferase 1-like [K00544; EC 2.1.1.5]
139945587: homocysteine S-methyltransferase [K00547; EC 2.1.1.10]
139946954: 5-methyltetrahydrofolate--homocysteine methyltransferase [K00548; EC 2.1.1.13]
139953696: thymidylate synthase [K00560; EC 2.1.1.45]
139948530: folylpolyglutamate synthase [K01930; EC 6.3.2.17]
139941986: 5-formyltetrahydrofolate cyclo-ligase [K01934; EC 6.3.3.2]
139944686: multidrug resistance-associated protein 1-like [K05667]
139944690: multidrug resistance-associated protein 1-like [K05667]
139944855: ATP-binding cassette sub-family C member 5-like [K05668]
139947912: ATP-binding cassette sub-family C member 4-like [K05673]
139952798: broad substrate specificity ATP-binding cassette transporter ABCG2-like isoform X1 [K05681]
139936610: folate receptor [K13649]
139935338: proton-coupled folate transporter-like [K14613]
139938391: lysosomal proton-coupled steroid conjugate and bile acid symporter SLC46A3-like [K14613]
139939371: proton-coupled folate transporter-like [K14613]
139941245: proton-coupled folate transporter-like isoform X1 [K14613]
139942972: proton-coupled folate transporter-like [K14613]
139946306: proton-coupled folate transporter-like isoform X1 [K14613]
139946706: proton-coupled folate transporter-like [K14613]
139950428: methylenetetrahydrofolate reductase (NADPH) [K25004; EC 1.5.1.53]

The pathway described above: Folate transport and metabolism - Asterias amurensis (Northern Pacific seastar)
KEGG pathway aamu04981
Class: Organismal Systems > Digestive system
